XMP biosynthesis via de novo pathway in Peribacillus asahii

Class: Purine metabolism. Proteins placed by automatic annotation (unreviewed entries).

Sub-pathway: XMP from IMP
Step 1 of 1: IMP dehydrogenase (EC 1.1.1.205). Genes: guaB (D1953_20815, A0A398B0M0)
  IMP + NAD(+) + H2O = XMP + NADH + H(+) [RHEA:11708]
